L-arginine biosynthesis in Salibacterium qingdaonense

Class: Amino-acid biosynthesis. Proteins placed by automatic annotation (unreviewed entries).

Sub-pathway: N(2)-acetyl-L-ornithine from L-glutamate
Step 1 of 4: amino-acid N-acetyltransferase (EC 2.3.1.1); glutamate N-acetyltransferase (EC 2.3.1.35). Genes: argJ (SAMN04488054_10248, A0A1I4IIQ9)
  L-glutamate + acetyl-CoA = N-acetyl-L-glutamate + CoA + H(+) [RHEA:24292]
  N(2)-acetyl-L-ornithine + L-glutamate = N-acetyl-L-glutamate + L-ornithine [RHEA:15349]
Step 2 of 4: acetylglutamate kinase (EC 2.7.2.8). Genes: argB (SAMN04488054_10249, A0A1I4IIQ3)
  N-acetyl-L-glutamate + ATP = N-acetyl-L-glutamyl 5-phosphate + ADP [RHEA:14629]
Step 3 of 4: N-acetyl-gamma-glutamyl-phosphate reductase (EC 1.2.1.38). Genes: argC (SAMN04488054_10247, A0A1I4IH54)
  N-acetyl-L-glutamate 5-semialdehyde + phosphate + NADP(+) = N-acetyl-L-glutamyl 5-phosphate + NADPH + H(+) [RHEA:21588]
Step 4 of 4: acetylornithine transaminase (EC 2.6.1.11). Genes: argD (SAMN04488054_10250, A0A1I4IH67)
  N(2)-acetyl-L-ornithine + 2-oxoglutarate = N-acetyl-L-glutamate 5-semialdehyde + L-glutamate [RHEA:18049]

Sub-pathway: carbamoyl phosphate from bicarbonate
Step 1 of 1: carbamoyl-phosphate synthase (glutamine-hydrolyzing) (EC 6.3.5.5). Genes: carA (SAMN04488054_10251, A0A1I4IH91), carA (SAMN04488054_102301, A0A1I4IZJ9)
  hydrogencarbonate + L-glutamine + 2 ATP + H2O = carbamoyl phosphate + L-glutamate + 2 ADP + phosphate + 2 H(+) [RHEA:18633]
  L-glutamine + H2O = L-glutamate + NH4(+) [RHEA:15889]
Step 1 of 1: carbamoyl-phosphate synthase (glutamine-hydrolyzing) (EC 6.3.5.5); carbamoyl-phosphate synthase (ammonia) (EC 6.3.4.16). Genes: carB (SAMN04488054_10252, A0A1I4IHC9), carB (SAMN04488054_102302, A0A1I4IYF7)
  hydrogencarbonate + L-glutamine + 2 ATP + H2O = carbamoyl phosphate + L-glutamate + 2 ADP + phosphate + 2 H(+) [RHEA:18633]
  hydrogencarbonate + NH4(+) + 2 ATP = carbamoyl phosphate + 2 ADP + phosphate + 2 H(+) [RHEA:18029]

Sub-pathway: L-arginine from L-ornithine and carbamoyl phosphate
Step 2 of 3: argininosuccinate synthase (EC 6.3.4.5). Genes: argG (SAMN04488054_11919, A0A1I4NN59)
  L-citrulline + L-aspartate + ATP = 2-(N(omega)-L-arginino)succinate + AMP + diphosphate + H(+) [RHEA:10932]
Step 3 of 3: argininosuccinate lyase (EC 4.3.2.1). Genes: argH (SAMN04488054_11920, A0A1I4NMJ7)
  2-(N(omega)-L-arginino)succinate = fumarate + L-arginine [RHEA:24020]

Not placed at a step:
Other members. Genes: argR (SAMN04488054_103285, A0A1I4JPM9)
